S-adenosyl-L-methionine biosynthesis in Leptonychotes weddellii

Class: Amino-acid biosynthesis. Proteins placed by automatic annotation (unreviewed entries).

Sub-pathway: S-adenosyl-L-methionine from L-methionine
Step 1 of 1: methionine adenosyltransferase (EC 2.5.1.6). Genes: LOC102744836 (A0A2U3XUA5), MAT2A (A0A2U3Y2L0)
  L-methionine + ATP + H2O = S-adenosyl-L-methionine + phosphate + diphosphate [RHEA:21080]

Not placed at a step:
Other members. Genes: MAT2B (A0A2U3Y1R4)
